Pathway: beta-Alanine metabolism - Bacillus thuringiensis serovar konkukian 97-27
KEGG pathway btk00410
Organism: Bacillus thuringiensis serovar konkukian 97-27 (Prokaryotes > Bacteria > Bacilli > Bacillus)
Projected from a reference pathway through KEGG orthologs, so not all of it need apply to this organism.
Class: Metabolism > Metabolism of other amino acids

Reactions
  Propanoyl-CoA <=> Propenoyl-CoA. Electron-transferring flavoprotein + Propanoyl-CoA <=> Reduced electron-transferring flavoprotein + Propenoyl-CoA (R04432, EC 1.3.8.1). Catalysed by butyryl-CoA dehydrogenase: BT9727_5025.
  3-Oxopropanoate => Acetyl-CoA. 3-Oxopropanoate + CoA + NAD+ <=> Acetyl-CoA + CO2 + NADH + H+ (R00705, EC 1.2.1.18, 1.2.1.27). Catalysed by malonate-semialdehyde dehydrogenase (acetylating) / methylmalonate-semialdehyde dehydrogenase: mmsA (BT9727_2130), iolA (BT9727_2297).
  3-Oxopropanoate => Acetyl-CoA. 3-Oxopropanoate + CoA + NADP+ <=> Acetyl-CoA + CO2 + NADPH + H+ (R00706, EC 1.2.1.18). Catalysed by malonate-semialdehyde dehydrogenase (acetylating) / methylmalonate-semialdehyde dehydrogenase: mmsA, iolA.
  beta-Alanine <=> 3-Oxopropanoate. beta-Alanine + 2-Oxoglutarate <=> 3-Oxopropanoate + L-Glutamate (R00908, EC 2.6.1.19). Catalysed by 4-aminobutyrate aminotransferase / (S)-3-amino-2-methylpropionate transaminase / 5-aminovalerate transaminase: gabT (BT9727_0293).
  beta-Alanine => Pantothenate. ATP + (R)-Pantoate + beta-Alanine <=> AMP + Diphosphate + Pantothenate (R02473, EC 6.3.2.1). Catalysed by pantoate--beta-alanine ligase: panC (BT9727_1422).
  L-Aspartate => beta-Alanine. L-Aspartate <=> beta-Alanine + CO2 (R00489, EC 4.1.1.11). Catalysed by aspartate 1-decarboxylase: panD (BT9727_1423).
  3-Aminopropanal => beta-Alanine. 3-Aminopropanal + NAD+ + H2O <=> beta-Alanine + NADH + H+ (R00904, EC 1.2.1.3). Catalysed by aldehyde dehydrogenase (NAD+): BT9727_1176, aldA (BT9727_2591), dhaS (BT9727_3313).
  4-Aminobutyraldehyde => 4-Aminobutanoate. 4-Aminobutyraldehyde + NAD+ + H2O <=> 4-Aminobutanoate + NADH + H+ (R02549, EC 1.2.1.3). Catalysed by aldehyde dehydrogenase (NAD+): BT9727_1176, aldA, dhaS.

Compounds on the reference map, across all species
Acetyl-CoA; L-Aspartate; Malonyl-CoA; beta-Alanine; Propanoyl-CoA; Uracil; L-Histidine; 3-Oxopropanoate; Spermidine; 4-Aminobutanoate; Malonate; Carnosine; 5,6-Dihydrouracil; 4-Aminobutyraldehyde; Spermine; Propynoate; Pantothenate; Propenoyl-CoA; 1,3-Diaminopropane; 3-Hydroxypropanoate; N-Acetyl-beta-alanine; beta-Alanyl-N(pi)-methyl-L-histidine; beta-Alanyl-CoA; 3-Ureidopropionate; D-4'-Phosphopantothenate; Quinolinate; beta-Alanyl-L-arginine; beta-Alanyl-L-lysine; 3-Aminopropanal; 3-Hydroxypropionyl-CoA; beta-Nitropropanoate; 3-Aminopropiononitrile

Related pathways
  Fatty acid biosynthesis; Pyrimidine metabolism; Alanine, aspartate and glutamate metabolism; Arginine and proline metabolism; Cyanoamino acid metabolism; Propanoate metabolism; Pantothenate and CoA biosynthesis
